Oxidative phosphorylation in Zasmidium cellare ATCC 36951

Class: Energy metabolism. Proteins placed by automatic annotation (unreviewed entries).

Other members. Genes: M409DRAFT_23578 (A0A6A6CKZ0), M409DRAFT_22793 (A0A6A6CLX6), M409DRAFT_64140 (A0A6A6CT97), M409DRAFT_19556 (A0A6A6CVW9)
